Clusters of the STRING functional association network
Organism: Streptomyces cellulosae

Glycolysis, and Glyceraldehyde 3-phosphate dehydrogenase, C-terminal domain: GCA_000721105_00083; GCA_000721105_00172; GCA_000721105_00918; GCA_000721105_00919; GCA_000721105_00921; GCA_000721105_00922; GCA_000721105_00923; GCA_000721105_01834; GCA_000721105_02879; GCA_000721105_04489; GCA_000721105_04981; GCA_000721105_06374; GCA_000721105_06375; GCA_000721105_06379; GCA_000721105_06380; GCA_000721105_06381; GCA_000721105_07696; GCA_000721105_08752; GCA_000721105_08793
Glycolysis, and Glyceraldehyde 3-phosphate dehydrogenase, C-terminal domain: GCA_000721105_00083; GCA_000721105_00172; GCA_000721105_02879; GCA_000721105_04981; GCA_000721105_06374; GCA_000721105_06375; GCA_000721105_06379; GCA_000721105_06380; GCA_000721105_06381; GCA_000721105_08752; GCA_000721105_08793
Glycolysis: GCA_000721105_02879; GCA_000721105_06379; GCA_000721105_06380; GCA_000721105_06381; GCA_000721105_08752; GCA_000721105_08793
Phosphoglucose isomerase, and Glucose-6-phosphate dehydrogenase, NAD binding domain: GCA_000721105_00918; GCA_000721105_00919; GCA_000721105_00921; GCA_000721105_00922; GCA_000721105_00923
Ribose/Galactose Isomerase, and Transketolase, thiamine diphosphate binding domain: GCA_000721105_00166; GCA_000721105_03787; GCA_000721105_03997; GCA_000721105_06369; GCA_000721105_07475; GCA_000721105_07476
KDPG and KHG aldolase, and pfkB family carbohydrate kinase: GCA_000721105_01331; GCA_000721105_01669; GCA_000721105_01670; GCA_000721105_03460; GCA_000721105_07221
ROK family, and Phosphotransferase system: GCA_000721105_00309; GCA_000721105_00856; GCA_000721105_01086; GCA_000721105_01314; GCA_000721105_01390; GCA_000721105_01662; GCA_000721105_01825; GCA_000721105_02321; GCA_000721105_02529; GCA_000721105_02530; GCA_000721105_02877; GCA_000721105_03177; GCA_000721105_03781; GCA_000721105_03871; GCA_000721105_04160; GCA_000721105_04740; GCA_000721105_05613; GCA_000721105_05803; GCA_000721105_05811; GCA_000721105_05958; GCA_000721105_06543; GCA_000721105_06544; GCA_000721105_06975; GCA_000721105_07331; GCA_000721105_08234; GCA_000721105_08333
ROK family, and Phosphotransferase system: GCA_000721105_00309; GCA_000721105_00856; GCA_000721105_01086; GCA_000721105_01390; GCA_000721105_01825; GCA_000721105_02321; GCA_000721105_02529; GCA_000721105_02530; GCA_000721105_02877; GCA_000721105_03177; GCA_000721105_03781; GCA_000721105_03871; GCA_000721105_04160; GCA_000721105_04740; GCA_000721105_05613; GCA_000721105_05803; GCA_000721105_05811; GCA_000721105_06543; GCA_000721105_06544; GCA_000721105_06975; GCA_000721105_07331
Phosphotransferase system, and ROK family: GCA_000721105_00309; GCA_000721105_00856; GCA_000721105_01086; GCA_000721105_01390; GCA_000721105_01825; GCA_000721105_02321; GCA_000721105_02529; GCA_000721105_02530; GCA_000721105_02877; GCA_000721105_03177; GCA_000721105_03871; GCA_000721105_04160; GCA_000721105_04740; GCA_000721105_05811; GCA_000721105_06543; GCA_000721105_06544
ROK family: GCA_000721105_00309; GCA_000721105_01086; GCA_000721105_02321; GCA_000721105_04160; GCA_000721105_04740; GCA_000721105_05811
Phosphotransferase system: GCA_000721105_02529; GCA_000721105_02530; GCA_000721105_03177; GCA_000721105_03871; GCA_000721105_06543; GCA_000721105_06544
NADPH regeneration: GCA_000721105_00012; GCA_000721105_00363; GCA_000721105_00917; GCA_000721105_01668; GCA_000721105_02061; GCA_000721105_05223; GCA_000721105_05498; GCA_000721105_06096; GCA_000721105_06371; GCA_000721105_06372; GCA_000721105_06373
Lactonase, 7-bladed beta-propeller, and 6-phosphogluconate dehydrogenase, C-terminal domain: GCA_000721105_00363; GCA_000721105_00917; GCA_000721105_01668; GCA_000721105_05223; GCA_000721105_06096
Mixed, incl. Trypsin-like peptidase domain, and Trypsin-like serine protease: GCA_000721105_00130; GCA_000721105_00652; GCA_000721105_01770; GCA_000721105_02154; GCA_000721105_02523; GCA_000721105_02597; GCA_000721105_02755; GCA_000721105_03381; GCA_000721105_03850; GCA_000721105_04103; GCA_000721105_04222; GCA_000721105_04935; GCA_000721105_06412; GCA_000721105_06553; GCA_000721105_06603; GCA_000721105_06604; GCA_000721105_06871; GCA_000721105_07523; GCA_000721105_07571
Mixed, incl. SIS domain, and BadF/BadG/BcrA/BcrD ATPase family: GCA_000721105_00298; GCA_000721105_00361; GCA_000721105_01111; GCA_000721105_01112; GCA_000721105_01119; GCA_000721105_03070; GCA_000721105_03277; GCA_000721105_03614; GCA_000721105_04308; GCA_000721105_04314; GCA_000721105_04739; GCA_000721105_04751; GCA_000721105_04758; GCA_000721105_04759; GCA_000721105_04760; GCA_000721105_04761; GCA_000721105_06090; GCA_000721105_07332
BadF/BadG/BcrA/BcrD ATPase family, and Amino sugar metabolic process: GCA_000721105_00298; GCA_000721105_00361; GCA_000721105_01119; GCA_000721105_03070; GCA_000721105_03277; GCA_000721105_03614; GCA_000721105_04308; GCA_000721105_04314; GCA_000721105_04739; GCA_000721105_06090; GCA_000721105_07332
BadF/BadG/BcrA/BcrD ATPase family, and N-acetylglucosamine metabolic process: GCA_000721105_00361; GCA_000721105_01119; GCA_000721105_03277; GCA_000721105_04739; GCA_000721105_07332
Mixed, incl. Trypsin-like peptidase domain, and Deubiquitinase activity: GCA_000721105_00130; GCA_000721105_00652; GCA_000721105_03381; GCA_000721105_04103; GCA_000721105_04935; GCA_000721105_07523
SIS domain, and Pyrophosphatase activity: GCA_000721105_04751; GCA_000721105_04758; GCA_000721105_04759; GCA_000721105_04760; GCA_000721105_04761
Mixed, incl. mannose-6-phosphate isomerase activity, and Phosphoglucomutase/phosphomannomutase, C-terminal domain: GCA_000721105_07761; GCA_000721105_07762; GCA_000721105_07763; GCA_000721105_07764; GCA_000721105_07765
Mixed, incl. Pentose catabolic process, and FGGY family of carbohydrate kinases, N-terminal domain: GCA_000721105_00614; GCA_000721105_00831; GCA_000721105_01388; GCA_000721105_01389; GCA_000721105_01690; GCA_000721105_03772; GCA_000721105_03773; GCA_000721105_03774; GCA_000721105_03775; GCA_000721105_03776; GCA_000721105_04256; GCA_000721105_06095; GCA_000721105_06097; GCA_000721105_06098; GCA_000721105_06099; GCA_000721105_07050; GCA_000721105_07052; GCA_000721105_07108; GCA_000721105_07335; GCA_000721105_07512; GCA_000721105_07529; GCA_000721105_07687; GCA_000721105_08220; GCA_000721105_08905; GCA_000721105_08906; GCA_000721105_08908; GCA_000721105_08909; GCA_000721105_08910; GCA_000721105_08911
Pentose catabolic process, and FGGY family of carbohydrate kinases, N-terminal domain: GCA_000721105_00614; GCA_000721105_01388; GCA_000721105_01389; GCA_000721105_03772; GCA_000721105_03773; GCA_000721105_03774; GCA_000721105_03775; GCA_000721105_03776; GCA_000721105_04256; GCA_000721105_07108; GCA_000721105_07335; GCA_000721105_07529; GCA_000721105_07687; GCA_000721105_08220; GCA_000721105_08905; GCA_000721105_08906; GCA_000721105_08911
Pentose catabolic process, and Xylose metabolism: GCA_000721105_01388; GCA_000721105_01389; GCA_000721105_03772; GCA_000721105_07108; GCA_000721105_07335; GCA_000721105_07529; GCA_000721105_08220; GCA_000721105_08905; GCA_000721105_08906; GCA_000721105_08911
D-xylose metabolic process, and FGGY family of carbohydrate kinases, N-terminal domain: GCA_000721105_01388; GCA_000721105_01389; GCA_000721105_03772; GCA_000721105_08220; GCA_000721105_08911
Pentose catabolic process: GCA_000721105_07108; GCA_000721105_07335; GCA_000721105_07529; GCA_000721105_08905; GCA_000721105_08906
Aldonate transmembrane transport, and L-threonine 3-dehydrogenase activity: GCA_000721105_01690; GCA_000721105_06095; GCA_000721105_06097; GCA_000721105_06098; GCA_000721105_06099
Mixed, incl. Mandelate racemase / muconate lactonizing enzyme, C-terminal domain, and 5-dehydro-4-deoxyglucarate dehydratase activity: GCA_000721105_00737; GCA_000721105_01676; GCA_000721105_01689; GCA_000721105_05741; GCA_000721105_05742; GCA_000721105_06049; GCA_000721105_06050; GCA_000721105_06051; GCA_000721105_06052; GCA_000721105_06053; GCA_000721105_06315; GCA_000721105_06698; GCA_000721105_06699; GCA_000721105_06700; GCA_000721105_07992; GCA_000721105_07993; GCA_000721105_08595
Mandelate racemase / muconate lactonizing enzyme, C-terminal domain, and 5-dehydro-4-deoxyglucarate dehydratase activity: GCA_000721105_00737; GCA_000721105_01676; GCA_000721105_01689; GCA_000721105_05741; GCA_000721105_05742; GCA_000721105_06049; GCA_000721105_06050; GCA_000721105_06051; GCA_000721105_06052; GCA_000721105_06053; GCA_000721105_06315; GCA_000721105_08595
Glucarate catabolic process: GCA_000721105_00737; GCA_000721105_01689; GCA_000721105_05741; GCA_000721105_05742; GCA_000721105_06315
Mixed, incl. KDPG and KHG aldolase, and SMP-30/Gluconolactonase/LRE-like region: GCA_000721105_06049; GCA_000721105_06050; GCA_000721105_06051; GCA_000721105_06052; GCA_000721105_06053
Mixed, incl. SMP-30/Gluconolactonase/LRE-like region, and Mandelate racemase / muconate lactonizing enzyme, N-terminal domain: GCA_000721105_06698; GCA_000721105_06699; GCA_000721105_06700; GCA_000721105_07992; GCA_000721105_07993
Mixed, incl. D-isomer specific 2-hydroxyacid dehydrogenase, NAD binding domain, and Berberine and berberine like: GCA_000721105_00367; GCA_000721105_00368; GCA_000721105_00582; GCA_000721105_00656; GCA_000721105_01135; GCA_000721105_01529; GCA_000721105_01531; GCA_000721105_01641; GCA_000721105_02194; GCA_000721105_02774; GCA_000721105_02775; GCA_000721105_02776; GCA_000721105_03702; GCA_000721105_04772; GCA_000721105_04902; GCA_000721105_04914; GCA_000721105_06160; GCA_000721105_07036; GCA_000721105_07359; GCA_000721105_07688; GCA_000721105_07689; GCA_000721105_07690
Mixed, incl. Phosphoglycerate dehydrogenase activity, and Polyphosphate metabolic process: GCA_000721105_00656; GCA_000721105_01135; GCA_000721105_01529; GCA_000721105_01531; GCA_000721105_02194; GCA_000721105_03702; GCA_000721105_04772; GCA_000721105_04914; GCA_000721105_07359; GCA_000721105_07688; GCA_000721105_07689; GCA_000721105_07690
Mixed, incl. Polyphosphate metabolic process, and Phosphoglycerate dehydrogenase activity: GCA_000721105_00656; GCA_000721105_01135; GCA_000721105_02194; GCA_000721105_03702; GCA_000721105_04772; GCA_000721105_04914; GCA_000721105_07359
Mixed, incl. Berberine and berberine like , and Protein of unknown function DUF72: GCA_000721105_00367; GCA_000721105_00368; GCA_000721105_00582; GCA_000721105_01641; GCA_000721105_02774; GCA_000721105_02775; GCA_000721105_02776; GCA_000721105_04902; GCA_000721105_06160; GCA_000721105_07036
Berberine and berberine like , and FAD binding domain: GCA_000721105_00367; GCA_000721105_00368; GCA_000721105_00582; GCA_000721105_04902; GCA_000721105_07036
Mixed, incl. NADP binding, and Glyoxylate metabolic process: GCA_000721105_01351; GCA_000721105_04853; GCA_000721105_04966; GCA_000721105_05840; GCA_000721105_05870; GCA_000721105_05871; GCA_000721105_05874; GCA_000721105_05875; GCA_000721105_05876; GCA_000721105_06948; GCA_000721105_08200; GCA_000721105_08204; GCA_000721105_08205; GCA_000721105_08206; GCA_000721105_08912; GCA_000721105_08913; GCA_000721105_08914; GCA_000721105_08915
CTP salvage, and Trypsin-like serine protease: GCA_000721105_02755; GCA_000721105_03850; GCA_000721105_06412; GCA_000721105_06603; GCA_000721105_06871; GCA_000721105_07571
Mixed, incl. Glyoxylate metabolic process, and NAD-binding of NADP-dependent 3-hydroxyisobutyrate dehydrogenase: GCA_000721105_01351; GCA_000721105_04853; GCA_000721105_04966; GCA_000721105_05840; GCA_000721105_05870; GCA_000721105_05871; GCA_000721105_05874; GCA_000721105_06948; GCA_000721105_08912; GCA_000721105_08913; GCA_000721105_08914; GCA_000721105_08915
Glyoxylate metabolic process, and NAD-binding of NADP-dependent 3-hydroxyisobutyrate dehydrogenase: GCA_000721105_01351; GCA_000721105_04966; GCA_000721105_05870; GCA_000721105_05871; GCA_000721105_05874
